Organism: Tripterygium wilfordii
Source: MapMan bin assignment (PLAZA 5.0)

Methylmalonate-semialdehyde dehydrogenase (3):
TWI59G0572, TWI59G1164, TWI77G0248

MapMan bin: Amino acid metabolism > degradation > branched-chain amino acid > valine
Identifier: 4.2.7.6
Parent bin: Amino acid metabolism > degradation > branched-chain amino acid
Child terms with annotated genes: Amino acid metabolism > degradation > branched-chain amino acid > valine > methylmalonate-semialdehyde dehydrogenase (3)
